Adenosylcobalamin biosynthesis in Clostridium celatum DSM 1785

Class: Cofactor biosynthesis. Proteins placed by automatic annotation (unreviewed entries).

Sub-pathway: cob(II)yrinate a,c-diamide from sirohydrochlorin (anaerobic route)
Step 10 of 10: cobyrinate a,c-diamide synthase (glutamine-hydrolyzing) (EC 6.3.5.11). Genes: cbiA (HMPREF0216_03179, L1Q3M8)
  cob(II)yrinate + 2 L-glutamine + 2 ATP + 2 H2O = cob(II)yrinate a,c diamide + 2 L-glutamate + 2 ADP + 2 phosphate + 2 H(+) [RHEA:26289]

Sub-pathway: adenosylcobalamin from cob(II)yrinate a,c-diamide
Step 5 of 7: adenosylcobinamide-phosphate guanylyltransferase (EC 2.7.7.62); adenosylcobinamide kinase (EC 2.7.1.156). Genes: HMPREF0216_02315 (L1QCY5)
  adenosylcob(III)inamide phosphate + GTP + H(+) = adenosylcob(III)inamide-GDP + diphosphate [RHEA:22712]
  adenosylcob(III)inamide + GTP = adenosylcob(III)inamide phosphate + GDP + H(+) [RHEA:15765]
  adenosylcob(III)inamide + ATP = adenosylcob(III)inamide phosphate + ADP + H(+) [RHEA:15769]
Step 7 of 7: adenosylcobinamide-GDP ribazoletransferase (EC 2.7.8.26). Genes: cobS (HMPREF0216_02316, L1QDU6)
  alpha-ribazole + adenosylcob(III)inamide-GDP = adenosylcob(III)alamin + GMP + H(+) [RHEA:16049]
  alpha-ribazole 5'-phosphate + adenosylcob(III)inamide-GDP = adenosylcob(III)alamin 5'-phosphate + GMP + H(+) [RHEA:23560]

Not placed at a step:
Member: threonine-phosphate decarboxylase (EC 4.1.1.81). Genes: HMPREF0216_02320 (L1QCZ0)
  O-phospho-L-threonine + H(+) = (R)-1-aminopropan-2-yl phosphate + CO2 [RHEA:11492]
Other members. Genes: cobD (HMPREF0216_02319, L1QCY6), cobQ (HMPREF0216_02325, L1QCZ6), HMPREF0216_02317 (L1QD20)
